One subsystem of EMBL GEMs Fibrobacter succinogenes subsp succinogenes S85, a genome-scale metabolic model of Fibrobacter succinogenes subsp succinogenes S85: 17 reactions and 9 genes.
The model file names no subsystems; reactions are grouped by the subsystem or pathway that their identifiers have in BiGG, VMH, KEGG or MetaCyc, so a group may be only a fragment of its pathway.

reaction | equation | compartment | EC | gene rule | PMID
Acetyl-CoA carboxylase | Acetyl-CoA + ATP + Bicarbonate → ADP + H+ + Malonyl-CoA + Phosphate | cytosol | 6.4.1.2 | - | -
Malonyl-CoA-ACP transacylase | Acyl carrier protein + Malonyl-CoA ⇌ CoA + Malonyl-[acyl-carrier protein] | cytosol | 2.3.1.86 | WP_014544920.1 or (WP_014544920.1 and WP_014545111.1) | -
Beta-ketoacyl-ACP synthase | Acetyl-ACP + H+ + Malonyl-[acyl-carrier protein] → Acyl carrier protein + Acetoacetyl-ACP + CO2 | cytosol | 2.3.1.86 | WP_014545101.1 or WP_014545104.1 or WP_014545168.1 or WP_015732487.1 | -
Acetyl-CoA ACP transacylase | Acyl carrier protein + Acetyl-CoA ⇌ Acetyl-ACP + CoA | cytosol | 2.3.1.86 | WP_014545104.1 or WP_015732487.1 | -
Beta-ketoacyl-ACP synthase (2) | Acetyl-CoA + H+ + Malonyl-[acyl-carrier protein] → Acetoacetyl-ACP + CO2 + CoA | cytosol | 2.3.1.180 | WP_014545104.1 or WP_015732487.1 | -
3-hydroxy-myristoyl-ACP synthesis | Dodecanoyl-ACP (n-C12:0ACP) + 2 H+ + Malonyl-[acyl-carrier protein] + NADPH → (R)-3-Hydroxytetradecanoyl-[acyl-carrier protein] + Acyl carrier protein + CO2 + NADP+ | cytosol | - | WP_014545168.1 and WP_014546671.1 | -
Malonyl-ACP decarboxylase | H+ + Malonyl-[acyl-carrier protein] → Acetyl-ACP + CO2 | cytosol | 4.1.1.87 | WP_014545104.1 or WP_015732487.1 | -
Acyl-CoA dehydrogenase (butanoyl-CoA) | Butanoyl-CoA + FAD ⇌ Crotonoyl-CoA + FADH2 | cytosol | 1.3.99.3 | WP_014545690.1 | -
Acyl-CoA dehydrogenase (hexanoyl-CoA) | FAD + Hexanoyl-CoA (n-C6:0CoA) ⇌ FADH2 + Trans-Hex-2-enoyl-CoA | cytosol | 1.3.99.3 | WP_014545690.1 | -
Acyl-CoA dehydrogenase (octanoyl-CoA) | FAD + Octanoyl-CoA (n-C8:0CoA) ⇌ FADH2 + Trans-Oct-2-enoyl-CoA | cytosol | 1.3.99.3 | WP_014545690.1 | -
3-hydroxyacyl-CoA dehydratase (3-hydroxyoctanoyl-CoA) | (S)-3-Hydroxyoctanoyl-CoA ⇌ H2O + Trans-Oct-2-enoyl-CoA | cytosol | 4.2.1.74 | - | -
Acyl-CoA dehydrogenase (decanoyl-CoA) | Decanoyl-CoA (n-C10:0CoA) + FAD ⇌ Trans-Dec-2-enoyl-CoA + FADH2 | cytosol | 1.3.99.3 | WP_014545690.1 | -
Acyl-CoA dehydrogenase (tetradecanoyl-CoA) | FAD + Tetradecanoyl-CoA (n-C14:0CoA) ⇌ FADH2 + Trans-Tetradec-2-enoyl-CoA | cytosol | 1.3.99.3 | WP_014545690.1 | -
Acyl-CoA dehydrogenase (hexadecanoyl-CoA) | FAD + Palmitoyl-CoA (n-C16:0CoA) ⇌ FADH2 + Trans-Hexadec-2-enoyl-CoA | cytosol | 1.3.99.3 | WP_014545690.1 | -
Acyl-CoA dehydrogenase (octadecanoyl-CoA) | FAD + Stearoyl-CoA (n-C18:0CoA) ⇌ FADH2 + Trans-Octadec-2-enoyl-CoA | cytosol | - | WP_014545690.1 | -
CDP-Diacylglycerol pyrophostatase (Ecoli) | H2O + 0.02 CDPdiacylglycerol (E coli) → CMP + 2 H+ + 0.02 Phosphatidate (E.coli) | cytosol | - | - | -
CDP-Diacylglycerol synthetase (Ecoli) | CTP + H+ + 0.02 Phosphatidate (E.coli) ⇌ Diphosphate + 0.02 CDPdiacylglycerol (E coli) | cytosol | - | WP_014546514.1 | -

Subsystem: Membrane Lipid Metabolism